FAD biosynthesis in Flavobacterium limicola

Class: Cofactor biosynthesis. Proteins placed by automatic annotation (unreviewed entries).

Sub-pathway: FAD from FMN
Step 1 of 1: FAD synthase (EC 2.7.7.2); riboflavin kinase (EC 2.7.1.26). Genes: BC952_0286 (A0A495S5Q5)
  FMN + ATP + H(+) = FAD + diphosphate [RHEA:17237]
  riboflavin + ATP = FMN + ADP + H(+) [RHEA:14357]
